A KEGG organism pathway
Organism: Aedes albopictus (Asian tiger mosquito) (Eukaryotes > Animals > Insects > Diptera)
Projected from a reference pathway through KEGG orthologs, so not all of it need apply to this organism.

[Genes]
* Chc (109416142): LOW QUALITY PROTEIN: clathrin heavy chain [K04646]
* 109416205: LOW QUALITY PROTEIN: clathrin heavy chain [K04646]
* AP-2alpha (109411734): AP-2 complex subunit alpha [K11824]
* AP-2mu (109414823): AP-2 complex subunit mu [K11826]
* 109415468: AP-2 complex subunit sigma [K11827]
* AP-2sigma (109429471): AP-2 complex subunit sigma [K11827]
* garnet (109427519): AP-3 complex subunit delta [K12396]
* rb (109416173): LOW QUALITY PROTEIN: AP-3 complex subunit beta-2-like [K12397]
* 115261520: LOW QUALITY PROTEIN: AP-3 complex subunit beta-1-like [K12397]
* 109416893: AP-3 complex subunit mu-1-like [K12398]
* carmine (115261072): AP-3 complex subunit mu-1-like [K12398]
* or (109418085): AP-3 complex subunit sigma-2 [K12399]
* Blos1 (109406105): biogenesis of lysosome-related organelles complex 1 subunit 1-like [K20185]
* 109426338: biogenesis of lysosome-related organelles complex 1 subunit 1-like [K20185]
* 115268878: biogenesis of lysosome-related organelles complex 1 subunit 1-like [K20185]
* Blos2 (109424300): biogenesis of lysosome-related organelles complex 1 subunit 2-like [K16750]
* 109428669: biogenesis of lysosome-related organelles complex 1 subunit 2-like [K16750]
* 115269764: biogenesis of lysosome-related organelles complex 1 subunit 2-like [K16750]
* 109414151: uncharacterized protein LOC109414151 [K20186]
* 115254437: uncharacterized protein LOC115254437 [K20186]
* 109400618: LOW QUALITY PROTEIN: biogenesis of lysosome-related organelles complex 1 subunit 4-like [K08366]
* Blos4 (115257303): biogenesis of lysosome-related organelles complex 1 subunit 4-like [K08366]
* 115266979: biogenesis of lysosome-related organelles complex 1 subunit 4-like [K08366]
* 109422857: biogenesis of lysosome-related organelles complex 1 subunit 6 [K20188]
* TfIIEalpha (109622707): biogenesis of lysosome-related organelles complex 1 subunit 6-like [K20188]
* Snapin (109427572): SNAPIN protein homolog [K20002]
* Snap29 (109416515): synaptosomal-associated protein 29 [K08509]
* 109420278: LOW QUALITY PROTEIN: syntaxin-17-like [K08491]
* Syx17 (115265303): syntaxin-17-like [K08491]
* 109400529: formylglycine-generating enzyme-like [K13444; EC 1.8.3.7]
* 109417742: LOW QUALITY PROTEIN: formylglycine-generating enzyme-like [K13444; EC 1.8.3.7]
* 109407546: N-acetylglucosamine-1-phosphotransferase subunits alpha/beta isoform X1 [K08239; EC 2.7.8.17]
* Gnptab (115253452): N-acetylglucosamine-1-phosphotransferase subunits alpha/beta-like [K08239; EC 2.7.8.17]
* 109402603: LOW QUALITY PROTEIN: cation-independent mannose-6-phosphate receptor [K06564]
* Lerp (109406602): cation-independent mannose-6-phosphate receptor [K06564]
* Snmp2 (109404755): sensory neuron membrane protein 2 isoform X2 [K12384]
* 109432625: protein peste-like isoform X2 [K12384]
* 115263976: sensory neuron membrane protein 1-like [K12384]
* 115269096: protein peste-like [K12384]
* AP-1gamma (109416800): AP-1 complex subunit gamma-1 isoform X1 [K12391]
* 109419134: AP-1 complex subunit gamma-1 isoform X1 [K12391]
* 115263283: AP-1 complex subunit gamma-1-like isoform X1 [K12391]
* 109418243: AP-1 complex subunit beta-1-like isoform X2 [K12392]
* AP-1-2beta (109428024): AP-1 complex subunit beta-1-like isoform X1 [K12392]
* 115253731: AP-1 complex subunit beta-1-like isoform X1 [K12392]
* 109404280: LOW QUALITY PROTEIN: AP-1 complex subunit mu-1 [K12393]
* 109621264: AP-1 complex subunit mu-1-like [K12393]
* AP-1sigma (109415608): AP-1 complex subunit sigma-2 isoform X1 [K12394]
* 109416911: AP-1 complex subunit sigma-2-like isoform X1 [K12394]
* Gga (109422441): ADP-ribosylation factor-binding protein GGA2 isoform X2 [K12404]
* 109398300: LOW QUALITY PROTEIN: spatacsin-like [K19026]
* 115262139: spatacsin-like [K19026]
* Sptz (109406400): LOW QUALITY PROTEIN: zinc finger FYVE domain-containing protein 26 homolog [K19027]
* 109423653: LOW QUALITY PROTEIN: zinc finger FYVE domain-containing protein 26 homolog [K19027]
* Cln3 (109425382): battenin [K12389]
* Vps29 (109413993): vacuolar protein sorting-associated protein 29 [K18467]
* Vps35 (109423308): vacuolar protein sorting-associated protein 35 isoform X1 [K18468]
* 109399415: vacuolar protein sorting-associated protein 26B-like [K18466]
* 109400654: vacuolar protein sorting-associated protein 26B-like [K18466]
* 109399841: ras-related protein rab7-like [K07897; EC 3.6.5.2]
* 109425352: LOW QUALITY PROTEIN: ras-related protein rab7 [K07897; EC 3.6.5.2]
* Rab7 (115267037): LOW QUALITY PROTEIN: ras-related protein rab7-like [K07897; EC 3.6.5.2]
* 109419385: V-type proton ATPase catalytic subunit A-like [K02145; EC 7.1.2.2]
* Vha55 (109430213): V-type proton ATPase subunit [K02147]
* 109406052: V-type proton ATPase subunit C-like [K02148]
* Vha44 (109409682): V-type proton ATPase subunit

The pathway described above: Lysosome - Aedes albopictus (Asian tiger mosquito)
KEGG pathway aalb04142
Class: Cellular Processes > Transport and catabolism
